# Eral1
Organism: Rattus norvegicus (translated from human by orthology)
Identifier: A0A8I5Y1U7

Regulation collected from pathway and interaction resources:
- Signalling regulators without a cited paper, each activates Eral1: Akt1 [Wang]
- Signalling regulators without a cited paper, each acts on Eral1: Cdk2 [HPRD, PhosphoSite, iPTMnet]